Malonyl-CoA biosynthesis in Marinisporobacter balticus

Class: Lipid metabolism. Proteins placed by automatic annotation (unreviewed entries).

Sub-pathway: malonyl-CoA from acetyl-CoA
Step 1 of 1: biotin carboxylase (EC 6.3.4.14). Genes: EV214_101100 (A0A4R2L3R3)
  N(6)-biotinyl-L-lysyl-[protein] + hydrogencarbonate + ATP = N(6)-carboxybiotinyl-L-lysyl-[protein] + ADP + phosphate + H(+) [RHEA:13501]
Step 1 of 1: acetyl-CoA carboxytransferase (EC 2.1.3.15). Genes: accD (EV214_10199, A0A4R2L789), accA (EV214_10198, A0A4R2LKF8)
  N(6)-carboxybiotinyl-L-lysyl-[protein] + acetyl-CoA = N(6)-biotinyl-L-lysyl-[protein] + malonyl-CoA [RHEA:54728]
